# IREG2
Organism: Arabidopsis thaliana
Protein name: Solute carrier family 40 member 2

Ligands in cell-cell communication lists:
- AT5G01050: listed by PlantPhoneDB; from orthologs
- AT5G21100: listed by PlantPhoneDB; from orthologs
- IRX12 (Laccase-4): listed by PlantPhoneDB; from orthologs
- LAC1 (Laccase-1): listed by PlantPhoneDB; from orthologs
- LAC10 (Laccase-10): listed by PlantPhoneDB; from orthologs
- LAC11 (Laccase-11): listed by PlantPhoneDB; from orthologs
- LAC12 (Laccase-12): listed by PlantPhoneDB; from orthologs
- LAC13 (Laccase-13): listed by PlantPhoneDB; from orthologs
- LAC14 (Laccase-14): listed by PlantPhoneDB; from orthologs
- LAC16 (Laccase-16): listed by PlantPhoneDB; from orthologs
- LAC17 (Laccase-17): listed by PlantPhoneDB; from orthologs
- LAC2 (Laccase-2): listed by PlantPhoneDB; from orthologs
- LAC3 (Laccase-3): listed by PlantPhoneDB; from orthologs
- LAC5 (Laccase-5): listed by PlantPhoneDB; from orthologs
- LAC6 (Laccase-6): listed by PlantPhoneDB; from orthologs
- LAC7 (Laccase-7): listed by PlantPhoneDB; from orthologs
- LAC8 (Laccase-8): listed by PlantPhoneDB; from orthologs
- SKS1 (Monocopper oxidase-like protein SKS1): listed by PlantPhoneDB; from orthologs
- SKS2 (Monocopper oxidase-like protein SKS2): listed by PlantPhoneDB; from orthologs
- SKU5 (Monocopper oxidase-like protein SKU5): listed by PlantPhoneDB; from orthologs
- TT10 (Laccase-15): listed by PlantPhoneDB; from orthologs